One subsystem of AGORA2 Bacteroides oleiciplenus YIT 12058, a genome-scale metabolic model of Bacteroides oleiciplenus YIT 12058, version 2.01: 15 reactions and 26 genes.

- S-Adenosyl-L-homocysteine + H2O ⇌ Adenosine + L-homocysteine in the cytosol. Adenosylhomocysteinase (EC 3.3.1.1), encoded by g.27474.CDS.5250 or g.27474.CDS.928.
- O-Acetyl-L-homoserine + Reduced thioredoxin + thiosulfate(2-) ⇌ Acetate + H+ + L-homocysteine + Sulfite + Oxidized thioredoxin in the cytosol. O-Acetyl-L-homoserine acetate-lyase (EC 2.5.1.49), encoded by 742727.4.peg.3389 or 742727.4.peg.3907.
- O-Acetyl-L-serine + Reduced thioredoxin + thiosulfate(2-) ⇌ Acetate + L-cysteine + H+ + Sulfite + Oxidized thioredoxin in the cytosol. cysteine synthase (Thiosulfate) (EC 2.5.1.47), encoded by 742727.4.peg.2618 or 742727.4.peg.5538.
- L-Methionine Sulfoxide + Reduced thioredoxin ⇌ H2O + L-methionine + Oxidized thioredoxin in the cytosol. L-methionine-S-oxide reductase, reversible (EC 1.8.4.13, 1.8.4.14), encoded by g.27474.CDS.3842.
- ATP + H2O + L-methionine → S-Adenosyl-L-methionine + phosphate + Diphosphate in the cytosol. Methionine Adenosyltransferase (EC 2.5.1.6), encoded by g.27474.CDS.1963.
- L-homocysteine + L-serine → L-cystathionine + H2O in the cytosol. Cystathionine Beta-Synthase (EC 4.2.1.22), encoded by 742727.4.2618_5.peg or 742727.4.5538_5.peg.
- L-cystathionine + H2O → L-homocysteine + Ammonium + Pyruvate in the cytosol. cystathionine b-lyase (EC 4.4.1.8), encoded by 742727.4.4240_12.peg.
- 5-Methyltetrahydrofolate + L-homocysteine → H+ + L-methionine + 5,6,7,8-Tetrahydrofolate in the cytosol. Methionine Synthase (EC 2.1.1.13), encoded by 742727.4.3765.peg or 742727.4.3851.peg.
- S-Adenosyl-L-homocysteine + H2O ⇌ Adenine + S-Ribosyl-L-homocysteine in the cytosol. S-adenosylhomocysteine nucleosidase reversible (EC 3.2.2.9), encoded by g.27474.CDS.1548 and g.27474.CDS.1548.
- O-Acetyl-L-homoserine + Hydrogen sulfide → Acetate + H+ + L-homocysteine in the cytosol. O-acetylhomoserine (thiol)-lyase (EC 2.5.1.49), encoded by 742727.4.3389.peg or 742727.4.3907.peg.
- L-homoserine + Succinyl-CoA → CoA + O-Succinyl-L-homoserine in the cytosol. homoserine O-succinyltransferase (EC 2.3.1.46), encoded by 742727.4.4618.peg.
- Hydrogen sulfide + O-Succinyl-L-homoserine → H+ + L-homocysteine + Succinate in the cytosol. O-succinylhomoserine lyase (H2S), irreversible (EC 4.2.99.9), encoded by g.27474.CDS.3197 or g.27474.CDS.3430.
- Acetyl-CoA + L-serine → O-Acetyl-L-serine + CoA in the cytosol. Serine acetyltransferase (EC 2.3.1.30), encoded by 742727.4.1032_4.peg or 742727.4.2617_1.peg or 742727.4.3308_2.peg or 742727.4.3569_4.peg or 742727.4.5273_2.peg or 742727.4.871_1.peg.
- O-Acetyl-L-serine + Hydrogen sulfide → Acetate + L-cysteine + H+ in the cytosol. cysteine synthase (EC 2.5.1.47), encoded by 742727.4.2618_5.peg or 742727.4.5538_5.peg.
- L-serine → Ammonium + Pyruvate in the cytosol. L-Serine Ammonia-Lyase Ec:4.3.1.17, encoded by g.27474.CDS.1667.

Genes: g.27474.CDS.5250, g.27474.CDS.928, g.27474.CDS.1548, 742727.4.3389.peg, 742727.4.3907.peg, 742727.4.peg.3389, 742727.4.peg.3907, 742727.4.2618_5.peg, 742727.4.5538_5.peg, 742727.4.peg.2618, 742727.4.peg.5538, 742727.4.4240_12.peg, 742727.4.4618.peg, g.27474.CDS.1963, 742727.4.3765.peg, 742727.4.3851.peg, g.27474.CDS.3842, 742727.4.1032_4.peg, 742727.4.2617_1.peg, 742727.4.3308_2.peg, 742727.4.3569_4.peg, 742727.4.5273_2.peg, 742727.4.871_1.peg, g.27474.CDS.3197, g.27474.CDS.3430, g.27474.CDS.1667

Subsystem: Methionine and cysteine metabolism